superpathway of phospholipid biosynthesis II (plants)

Organism: Arabidopsis lyrata
Source: AlyrataCyc enzyme list, placed on PMN pathways by enzyme name (computationally predicted pathway/genome database)

Reaction steps:
[CDP-diacylglycerol biosynthesis I]
1. glycerone phosphate + NAD(P)H + H+ => sn-glycerol 3-phosphate + NAD(P)+ (EC 1.1.1.94; GLYC3PDEHYDROGBIOSYN-RXN)
   no enzyme is linked to this step in the database
2. an acyl-CoA + sn-glycerol 3-phosphate => a 2-lysophosphatidate + coenzyme A (EC 2.3.1.15; RXN-1381)
   enzyme: acyl-CoA:sn-glycerol-3-phosphate 1-O-acyltransferase, encoded by AL6G53050, AL6G16040, AL6G51340, AL4G35110, AL3G22960, AL1G16550, AL1G10770, AL1G11740, AL1G46330, AL8G37210
3. an acyl-CoA + a 2-lysophosphatidate => a phosphatidate + coenzyme A (EC 2.3.1.51; RXN-1623)
   enzyme: acyl-CoA:1-acyl-sn-glycerol-3-phosphate 2-O-acyltransferase, encoded by AL3G32240, AL2G34900, AL5G39270, AL1G59090, AL1G59100, AL7G29130, AL7G21560
4. CTP + a phosphatidate + H+ => a CDP-diacylglycerol + diphosphate (EC 2.7.7.41; CDPDIGLYSYN-RXN)
   enzyme: CTP:phosphatidate cytidyltransferase, encoded by AL7G31270, AL5G26920, AL5G42920, AL2G13440, AL4G44260, AL7G26060
[phosphatidylglycerol biosynthesis II (non-plastidic)]
5. a CDP-diacylglycerol + sn-glycerol 3-phosphate => CMP + a phosphatidylglycerophosphate + H+ (EC 2.7.8.5; PHOSPHAGLYPSYN-RXN)
   enzyme: phosphatidylglycerophosphate synthase, encoded by AL5G26030, AL5G36150, AL4G36600
6. a phosphatidylglycerophosphate + H2O => a phosphatidylglycerol + phosphate (EC 3.1.3.27; PGPPHOSPHA-RXN)
   enzyme: phosphatidylglycerophosphatase, encoded by AL5G40630
[CDP-diacylglycerol biosynthesis II]
7. an acyl-[acyl-carrier protein] + sn-glycerol 3-phosphate => a 2-lysophosphatidate + a soluble [acyl-carrier protein] (EC 2.3.1.15; RXN-10462)
   enzyme: acyl-acp:sn-glycerol-3-phosphate 1-O-acyltransferase, encoded by AL6G53050, AL6G16040, AL6G51340, AL4G35110, AL3G22960, AL1G16550, AL1G10770, AL1G11740, AL1G46330, AL8G37210
   follows step 1
8. a 2-lysophosphatidate + an acyl-[acyl-carrier protein] => a phosphatidate + a soluble [acyl-carrier protein] (EC 2.3.1.51; 1-ACYLGLYCEROL-3-P-ACYLTRANSFER-RXN)
   no enzyme is linked to this step in the database
[phosphatidylethanolamine biosynthesis II]
9. H+ + L-serine => ethanolamine + CO2 (EC 4.1.1; RXN-5641)
   no enzyme is linked to this step in the database
10. ethanolamine + ATP => H+ + O-phosphoethanolamine + ADP (EC 2.7.1.82; ETHANOLAMINE-KINASE-RXN)
   enzyme: ethanolamine kinase, encoded by AL6G43400, AL4G20030, AL2G31260, AL2G34180, AL1G48590
11. H+ + O-phosphoethanolamine + CTP => CDP-ethanolamine + diphosphate (EC 2.7.7.14; 2.7.7.14-RXN)
   enzyme: ethanolamine-phosphate cytidylyltransferase, encoded by AL4G35950
12. a 1,2-diacyl-sn-glycerol + CDP-ethanolamine => a phosphatidylethanolamine + CMP + H+ (EC 2.7.8.1; ETHANOLAMINEPHOSPHOTRANSFERASE-RXN)
   enzyme: 1,2-diacyl-sn-glycerol ethanolaminephosphotransferase, encoded by AL5G14090, AL990U10010, AL1G25300
[phosphatidylserine and phosphatidylethanolamine biosynthesis I]
13. a CDP-diacylglycerol + L-serine => CMP + a phosphatidylserine + H+ (EC 2.7.8.8; PHOSPHASERSYN-RXN)
   enzyme: phosphatidylserine synthase, encoded by AL1G27170
14. a phosphatidylserine + H+ => a phosphatidylethanolamine + CO2 (EC 4.1.1.65; PHOSPHASERDECARB-RXN)
   enzyme: phosphatidylserine decarboxylase, encoded by AL7G38030, AL161U10010, AL8G33150, AL7G27030
[phosphatidylcholine biosynthesis I]
15. choline + ATP => H+ + phosphocholine + ADP (EC 2.7.1.32; CHOLINE-KINASE-RXN)
   no enzyme is linked to this step in the database
16. H+ + phosphocholine + CTP => CDP-choline + diphosphate (EC 2.7.7.15; 2.7.7.15-RXN)
   enzyme: CTP:phosphocholine cytidylyltransferase, encoded by AL4G27630, AL7G40570
17. a 1,2-diacyl-sn-glycerol + CDP-choline => a phosphatidylcholine + CMP + H+ (EC 2.7.8.2; RXN-5781)
   enzyme: diacylglycerol cholinephosphotransferase, encoded by AL5G14090, AL990U10010, AL1G25300
[phosphatidylcholine biosynthesis II]
18. S-adenosyl-L-methionine + O-phosphoethanolamine => H+ + S-adenosyl-L-homocysteine + N-methylethanolamine phosphate (EC 2.1.1.103; 2.1.1.103-RXN)
   enzyme: phosphoethanolamine N-methyltransferase, encoded by AL6G25160, AL3G31150, AL1G55250, AL2G33350, AL1G14070, AL6G15980
19. S-adenosyl-L-methionine + N-methylethanolamine phosphate => H+ + N-dimethylethanolamine phosphate + S-adenosyl-L-homocysteine (EC 2.1.1.103; RXN-5642)
   no enzyme is linked to this step in the database
20. S-adenosyl-L-methionine + N-dimethylethanolamine phosphate => H+ + phosphocholine + S-adenosyl-L-homocysteine (EC 2.1.1.103; RXN-5643)
   no enzyme is linked to this step in the database
[phosphatidylcholine biosynthesis III]
21. H+ + N-methylethanolamine phosphate + CTP => CDP-N-methylethanolamine + diphosphate (EC 2.7.7.57; 2.7.7.57-RXN)
   no enzyme is linked to this step in the database
   follows step 18
22. CDP-N-methylethanolamine + a 1,2-diacyl-sn-glycerol => a phosphatidyl-N-methylethanolamine + CMP + H+ (EC 2.7.8; RXN4FS-1)
   no enzyme is linked to this step in the database
23. S-adenosyl-L-methionine + a phosphatidyl-N-methylethanolamine => a phosphatidyl-N-dimethylethanolamine + H+ + S-adenosyl-L-homocysteine (EC 2.1.1.71; 2.1.1.71-RXN)
   enzyme: phosphatidyl-N-methylethanolamine N-methyltransferase, encoded by AL2G40530
24. S-adenosyl-L-methionine + a phosphatidyl-N-dimethylethanolamine => a phosphatidylcholine + S-adenosyl-L-homocysteine + H+ (EC 2.1.1.71; RXN4FS-2)
   no enzyme is linked to this step in the database
[phosphatidylcholine biosynthesis IV]
25. H+ + N-dimethylethanolamine phosphate + CTP => CDP-N-dimethylethanolamine + diphosphate (EC 2.7.7; RXN4FS-3)
   no enzyme is linked to this step in the database
   follows step 19
26. CDP-N-dimethylethanolamine + a 1,2-diacyl-sn-glycerol => a phosphatidyl-N-dimethylethanolamine + CMP + H+ (EC 2.7.8; RXN4FS-4)
   no enzyme is linked to this step in the database
27. a phosphatidylethanolamine + L-serine <=> a phosphatidylserine + ethanolamine (EC 2.7.8.29; RXN-1382)
   no enzyme is linked to this step in the database
28. a CDP-diacylglycerol + myo-inositol => a 1-phosphatidyl-1D-myo-inositol + CMP + H+ (EC 2.7.8.11; 2.7.8.11-RXN)
   enzyme: phosphatidylinositol synthase, encoded by AL7G10460, AL2G26920

Genes (52): AL6G53050, AL6G16040, AL6G51340, AL4G35110, AL3G22960, AL1G16550, AL1G10770, AL1G11740, AL1G46330, AL8G37210, AL3G32240, AL2G34900, AL5G39270, AL1G59090, AL1G59100, AL7G29130, AL7G21560, AL7G31270, AL5G26920, AL5G42920, AL2G13440, AL4G44260, AL7G26060, AL5G26030, AL5G36150, AL4G36600, AL5G40630, AL6G43400, AL4G20030, AL2G31260, AL2G34180, AL1G48590, AL4G35950, AL5G14090, AL990U10010, AL1G25300, AL1G27170, AL7G38030, AL161U10010, AL8G33150, AL7G27030, AL4G27630, AL7G40570, AL6G25160, AL3G31150, AL1G55250, AL2G33350, AL1G14070, AL6G15980, AL2G40530, AL7G10460, AL2G26920

Identifier: PHOSLIPSYN2-PWY
Synonyms: phosphoglyceride biosynthesis
Pathway class: Phospholipid Biosynthesis
Evidence in the reference record: author statement

Summary (from the reference record of this pathway):
Phospholipids are the major structural components of biological membranes. Some phospholipids (i.e. phosphatidylinositol) also serve as important lipid-signaling molecules. In plants, phospholipids predominate extra-chloroplast membranes including the plasma membrane, mitochondria membrane, endoplasmic reticulum, and microsomal membrane, with phosphatidylcholine and phosphatidylethanolamine being the major constituents. On the other hand, glycolipids predominate chloroplast envolope and thylakoid membranes. Phosphatidylglycerol is the only phospholipid found in chloroplast thylakoids, and is critical for the structural and functional integrity of the thylakoid membranes. Phospholipids are mostly synthesized in the endoplasmic reticulum membrane. Once synthesized, they are transported to other phospholipid containing membranes. However, genetic and biochemical evidence has demonstrated that phosphatidylglycerol can be synthesized in the plastids[PMID 16774646]. In addition, mitochondria also contain enzymes for phospholipid synthesis, thus we cannot rule out the possibility that phospholipids can be synthesized there.
